Organism: Marinobacter subterrani. Proteins placed by automatic annotation (unreviewed entries).

Member: anhydro-N-acetylmuramic acid kinase (EC 2.7.1.170). Genes: anmK (Msub_20676, A0A0J7LX56)
  1,6-anhydro-N-acetyl-beta-muramate + ATP + H2O = N-acetyl-D-muramate 6-phosphate + ADP + H(+) [RHEA:24952]
Member: UDP-N-acetylmuramate L-alanyl-gamma-D-glutamyl-meso-2,6-diaminoheptanedioate ligase (EC 6.3.2.45). Genes: mpl (Msub_20950, A0A0J7LXW5)
  UDP-N-acetyl-alpha-D-muramate + L-alanyl-gamma-D-glutamyl-meso-2,6-diaminopimelate + ATP = UDP-N-acetyl-alpha-D-muramoyl-L-alanyl-gamma-D-glutamyl-meso-2,6-diaminopimelate + ADP + phosphate + H(+) [RHEA:29563]

Pathway: peptidoglycan recycling (cell wall biogenesis) in Marinobacter subterrani.
